Methionine biosynthesis in Chromohalobacter salexigens DSM 3043

Genome GCF_000055785.1 (Gammaproteobacteria); 7 of 10 orthologous groups present.

- ThrA, Homoserine dehydrogenase (COG0460; EC 1.1.1.3): CSAL_RS15215 (WP_035413187.1, 438 aa)
- MetC, Cystathionine gamma-synthase (COG0626; EC 2.5.1.48): CSAL_RS06450 (WP_011506569.1, 402 aa)
- MET2, Homoserine O-acetyltransferase (COG2021; EC 2.3.1.31): CSAL_RS15480 (WP_035414463.1, 386 aa), CSAL_RS17150 (WP_083831078.1, 259 aa)
- MetE, Methionine synthase II (cobalamin-independent) (COG0620; EC 2.1.1.14): CSAL_RS03480 (WP_011505979.1, 761 aa), CSAL_RS07965 (WP_035409980.1, 371 aa)
- MetH1, Methionine synthase I (cobalamin-dependent), methyltransferase domain (COG0646; EC 2.1.1.13): CSAL_RS00340 (WP_011505375.1, 349 aa), CSAL_RS09590 (WP_011507187.1, 1245 aa)
- MetH2, Methionine synthase I, cobalamin-binding domain (COG1410; EC 2.1.1.13): CSAL_RS09590 (WP_011507187.1, 1245 aa)
- MetK, S-adenosylmethionine synthetase (COG0192; EC 2.5.1.6): CSAL_RS01930 (WP_011505693.1, 406 aa)
Not found in this genome: MetA (COG1897), MET17 (COG2873), MetK2 (COG1812)
